# Glycerolipid metabolism - Tichowtungia aerotolerans
KEGG pathway taer00561
Organism: Tichowtungia aerotolerans (Prokaryotes > Bacteria > Kiritimatiellota > Tichowtungia)
Genes are placed on KEGG's reference pathway by orthology. The organism may not use every step.
Class: Metabolism > Lipid metabolism

[Reactions]
Glycerol => sn-Glycerol 3-phosphate. ATP + Glycerol <=> ADP + sn-Glycerol 3-phosphate (R00847, EC 2.7.1.30). Catalysed by glycerol kinase: glpK (GT409_01555).
Acyl phosphate + sn-Glycerol 3-phosphate => 1-Acyl-sn-glycerol 3-phosphate. Acyl phosphate + sn-Glycerol 3-phosphate <=> 1-Acyl-sn-glycerol 3-phosphate + Orthophosphate (R12241, EC 2.3.1.275). Catalysed by acyl phosphate:glycerol-3-phosphate acyltransferase: plsY (GT409_03505).
1,2-Diacyl-sn-glycerol => 3-D-Glucosyl-1,2-diacylglycerol. UDP-glucose + 1,2-Diacyl-sn-glycerol <=> UDP + 3-D-Glucosyl-1,2-diacylglycerol (R02689, EC 2.4.1.315). Catalysed by processive 1,2-diacylglycerol beta-glucosyltransferase: GT409_05700.
3-D-Glucosyl-1,2-diacylglycerol => Diglucosyldiacylglycerol. 3-D-Glucosyl-1,2-diacylglycerol + UDP-glucose <=> Diglucosyldiacylglycerol + UDP (R04377, EC 2.4.1.315). Catalysed by processive 1,2-diacylglycerol beta-glucosyltransferase: GT409_05700.
Digalactosyl-diacylglycerol => 1,2-Diacyl-3-beta-D-galactosyl-sn-glycerol. Digalactosyl-diacylglycerol + H2O <=> 1,2-Diacyl-3-beta-D-galactosyl-sn-glycerol + D-Galactose (R04470, EC 3.2.1.22). Catalysed by alpha-galactosidase: melA (GT409_00755).
D-Glycerate => 2-Phospho-D-glycerate. D-Glycerate + ATP <=> 2-Phospho-D-glycerate + ADP (R08572, EC 2.7.1.165). Catalysed by glycerate 2-kinase: GT409_04865.
Acyl-[acyl-carrier protein] => Acyl phosphate. Acyl-[acyl-carrier protein] + Orthophosphate <=> Acyl phosphate + Acyl-carrier protein (R12240, EC 2.3.1.274). Catalysed by phosphate acyltransferase: plsX (GT409_09000).
